One subsystem of EMBL GEMs Aerococcus urinae CCUG36881, a genome-scale metabolic model of Aerococcus urinae CCUG36881: 3 reactions and 2 genes.
The model file names no subsystems; reactions are grouped by the subsystem or pathway that their identifiers have in BiGG, VMH, KEGG or MetaCyc, so a group may be only a fragment of its pathway.

1. Pyruvate carboxylase, EC 6.4.1.1
   ATP + Bicarbonate + Pyruvate → ADP + H+ + Oxaloacetate + Phosphate  (cytosol)
   Genes: WP_060779045.1

2. Pyruvate dehydrogenase (dihydrolipoamide dehydrogenase) reversible, EC 1.8.1.4
   NAD+ + Dihydrolipoamide → H+ + NADH + Lipoamide  (cytosol)
   Genes: lpdA

3. Oxoglutarate dehydrogenase (lipoamide), EC 1.2.4.2
   2-Oxoglutarate + H+ + Lipoamide ⇌ CO2 + S Succinyldihydrolipoamide  (cytosol)

Genes: WP_060779045.1, lpdA

Subsystem: TCA cycle